Hexose metabolism in Lynx pardinus

Class: Carbohydrate metabolism. Proteins placed by automatic annotation (unreviewed entries).

Member: aldose 1-epimerase (EC 5.1.3.3). Genes: LYPA_23C021278 (A0A485N1F0)
  alpha-D-glucose = beta-D-glucose [RHEA:10264]
  alpha-D-galactose = beta-D-galactose [RHEA:28675]
Member: hexokinase (EC 2.7.1.1); glucokinase (EC 2.7.1.2). Genes: LYPA_23C011507 (A0A485MH90), LYPA_23C014930 (A0A485MLL8), LYPA_23C018881 (A0A485MSD0), LYPA_23C018878 (A0A485MTW0), LYPA_23C001256 (A0A485N843)
  D-glucose + ATP = D-glucose 6-phosphate + ADP + H(+) [RHEA:17825]
  a D-hexose + ATP = a D-hexose 6-phosphate + ADP + H(+) [RHEA:22740]
  D-fructose + ATP = D-fructose 6-phosphate + ADP + H(+) [RHEA:16125]
